Fatty acid oxidation in Lachnospiraceae nov ERR1204064
Subsystem of AGORA2 Lachnospiraceae nov ERR1204064, a genome-scale metabolic model of Lachnospiraceae nov ERR1204064, version 2.01. It holds 8 reactions and 4 genes.
Reactions are grouped by the subsystem they have in other AGORA2 strains.

reaction | equation | compartment | EC | gene rule | PMID
acetyl-CoA C-acyltransferase (butanoyl-CoA) (r) | Acetyl-CoA + Butanoyl-CoA <=> 3-Oxohexanoyl-CoA + CoA | cytoplasm | 2.3.1.16 | ERR1204064.contigs.RAST.CDS.590 or ERR1204064.contigs.RAST.CDS.590 | -
acetyl-CoA C-acyltransferase (hexanoyl-CoA) (r) | Acetyl-CoA + Hexanoyl-CoA (n-C6:0CoA) <=> 3-Oxooctanoyl-CoA + CoA | cytoplasm | 2.3.1.16 | ERR1204064.contigs.RAST.CDS.590 | -
acetyl-CoA C-acyltransferase (octanoyl-CoA) (r) | Acetyl-CoA + Octanoyl-CoA (n-C8:0CoA) <=> 3-Oxodecanoyl-CoA + CoA | cytoplasm | 2.3.1.16 | ERR1204064.contigs.RAST.CDS.590 | -
acetyl-CoA C-acyltransferase (decanoyl-CoA) (r) | Acetyl-CoA + Decanoyl-CoA (n-C10:0CoA) <=> 3-Oxododecanoyl-CoA + CoA | cytoplasm | 2.3.1.16 | ERR1204064.contigs.RAST.CDS.590 | -
acetyl-CoA C-acyltransferase (dodecanoyl-CoA) (r) | Acetyl-CoA + Dodecanoyl-CoA (n-C12:0CoA) <=> 3-Oxotetradecanoyl-CoA + CoA | cytoplasm | 2.3.1.16 | ERR1204064.contigs.RAST.CDS.590 | -
acetyl-CoA C-acyltransferase (tetradecanoyl-CoA) (r) | Acetyl-CoA + Tetradecanoyl-CoA (n-C14:0CoA) <=> 3-oxopalmitoyl-CoA(4-) + CoA | cytoplasm | 2.3.1.16 | ERR1204064.contigs.RAST.CDS.590 | -
Acetyl Coenzyme A Acp Transacylase | acyl carrier protein + Acetyl-CoA <=> Acetyl-ACP + CoA | cytoplasm | 2.3.1.38 | ERR1204064.contigs.RAST.CDS.196 and ERR1204064.contigs.RAST.CDS.200 | -
Malonyl Coenzyme A-Acp Transacylase | acyl carrier protein + Malonyl-CoA <=> CoA + Malonyl-[acyl-carrier protein] | cytoplasm | 2.3.1.85 | ERR1204064.contigs.RAST.CDS.202 | -